One subsystem of 164.5 (emmamglass/ProbioticsAndWomensHealth), a genome-scale metabolic model of Treponema pectinovorum: 14 reactions and 16 genes.
The model file names no subsystems; reactions are grouped by the subsystem or pathway that their identifiers have in BiGG, VMH, KEGG or MetaCyc, so a group may be only a fragment of its pathway.
The model names genes by KEGG entries, such as peg:E5R92_00700. These are probably homologs, not this organism's own genes.

1. L-Arogenate hydro-lyase (decarboxylating), EC 4.2.1.51, 4.2.1.91
   Pretyrosine + H+ -> CO2 + L-Phenylalanine + H2O  (cytosol)
   Genes: peg:E5R92_00700 or pfib:PI93_023745 or sbz:A464_2147 or bbay:A4V04_08065

2. ATP:shikimate 3-phosphotransferase, EC 2.7.1.71
   Shikimate + ATP <-> 3-phosphoshikimate + ADP + H+  (cytosol)
   Genes: tsu:Tresu_2407

3. 3-Phosphoshikimate 1-Carboxyvinyltransferase, EC 2.5.1.19
   Phosphoenolpyruvate + 3-phosphoshikimate -> Phosphate + 5-O--1-Carboxyvinyl-3-phosphoshikimate  (cytosol)
   Genes: tsu:Tresu_2109

4. Chorismate Synthase, EC 4.2.3.5
   5-O--1-Carboxyvinyl-3-phosphoshikimate -> Phosphate + Chorismate  (cytosol)
   Genes: tsu:Tresu_0390

5. Chorismate Mutase, EC 5.4.99.5
   Chorismate -> Prephenate  (cytosol)
   Genes: tsu:Tresu_1220

6. Prephenate Dehydratase, EC 4.2.1.51, 4.2.1.91
   Prephenate + H+ -> Phenylpyruvate + H2O + CO2  (cytosol)
   Genes: peg:E5R92_00700 or pfib:PI93_023745 or sbz:A464_2147 or bbay:A4V04_08065

7. L-arogenate:2-oxoglutarate aminotransferase, EC 2.6.1.57, 2.6.1.78
   Oxaloacetate + Pretyrosine <-> L-Aspartate + Prephenate  (cytosol)
   Genes: mdv:C5Q96_00430

8. Prephenate Dehydrogenase, EC 1.3.1.12
   NAD + Prephenate -> NADH + CO2 + p-hydroxyphenylpyruvate  (cytosol)
   Genes: tsu:Tresu_1853

9. Dahpsyn-Rxn.N, EC 2.5.1.54, 4.1.2.15
   Phosphoenolpyruvate + D-Erythrose4-phosphate + H2O -> DAHP + Phosphate  (cytosol)
   Genes: meg:DKB62_04185 or tsu:Tresu_0382

10. 3-Dehydroquinate-Synthase-Rxn.D, EC 4.2.3.4
   DAHP -> Phosphate + 5-Dehydroquinate  (cytosol)
   Genes: tbe:Trebr_1588

11. 3-DEHYDROQUINATE-DEHYDRATASE-RXN, EC 4.2.1.10
   5-Dehydroquinate <-> 3-Dehydroshikimate + H2O  (cytosol)
   Genes: tbe:Trebr_2196

12. Shikimate 5-Dehydrogenase, EC 1.1.1.25, 1.1.1.282
   NADP + Shikimate <-> NADPH + H+ + 3-Dehydroshikimate  (cytosol)
   Genes: tbe:Trebr_2196

13. (1S,2R)-1-C-(Indol-3-Yl)Glycerol 3-Phosphate D-Glyceraldehyde-3-Phosphate-Lyase, EC 4.1.2.8, 4.2.1.20
   Indoleglycerol phosphate <-> indol + Glyceraldehyde3-phosphate  (cytosol)
   Genes: fsu:Fisuc_0180 or fsu:Fisuc_0179

14. L-Serine hydro-lyase (adding indoleglycerol-phosphate), EC 4.2.1.122, 4.2.1.20
   L-Serine + indol -> L-Tryptophan + H2O  (cytosol)
   Genes: fsu:Fisuc_0180 or fsu:Fisuc_0179

Genes: peg:E5R92_00700, pfib:PI93_023745, sbz:A464_2147, bbay:A4V04_08065, tsu:Tresu_2407, mdv:C5Q96_00430, meg:DKB62_04185, tsu:Tresu_0382, tsu:Tresu_1220, tbe:Trebr_2196, fsu:Fisuc_0180, fsu:Fisuc_0179, tbe:Trebr_1588, tsu:Tresu_0390, tsu:Tresu_2109, tsu:Tresu_1853

Subsystem: Phenylalanine, tyrosine and tryptophan biosynthesis